# Cell cycle organisation > cytokinesis > cell-plate formation > cell plate maturation factor (AIR9)

Organism: Aegilops tauschii
Source: MapMan bin assignment (PLAZA 5.0)

Genes assigned to this bin (1):
- AET2Gv20570900

Identifier: 13.4.2.5
Parent bin: Cell cycle organisation > cytokinesis > cell-plate formation
